Organism: Asparagus officinalis
Source: MapMan bin assignment (PLAZA 5.0)

Genes assigned to this bin (3):
- evm.TU.AsparagusV1_05.2279.V1.1
- evm.TU.AsparagusV1_05.2638.V1.1
- evm.TU.AsparagusV1_09.260.V1.1

MapMan bin: Protein translocation > chloroplast > inner envelope TIC translocation system > AAA-ATPase motor complex > FtsH12-FtsHi subcomplex > component FtsHi
Identifier: 23.1.3.4.1.2
Parent bin: Protein translocation > chloroplast > inner envelope TIC translocation system > AAA-ATPase motor complex > FtsH12-FtsHi subcomplex
